KBase model GCF_001278035.1: Valine, leucine and isoleucine biosynthesis
Organism: Sphingopyxis sp. 113P3
10 reactions and 12 genes.
The model file names no subsystems; reactions are grouped by the subsystem or pathway that their identifiers have in BiGG, VMH, KEGG or MetaCyc, so a group may be only a fragment of its pathway.

- 2-Aceto-2-hydroxybutanoate <=> (R)-3-Hydroxy-3-methyl-2-oxopentanoate in the cytosol. (S)-2-Aceto-2-hydroxybutanoate:NADP+ oxidoreductase (isomerizing) (EC 1.1.1.86, 5.4.99.3), encoded by LH20_RS07700.
- NADP + 2,3-Dihydroxy-3-methylvalerate <=> NADPH + H+ + (R)-3-Hydroxy-3-methyl-2-oxopentanoate in the cytosol. (R)-2,3-Dihydroxy-3-methylpentanoate:NADP+ oxidoreductase (isomerizing) (EC 1.1.1.86), encoded by LH20_RS07700.
- Pyruvate + L-Valine <=> L-Alanine + 3-Methyl-2-oxobutanoate in the cytosol. L-Valine:pyruvate aminotransferase (EC 2.6.1.66), encoded by LH20_RS02325.
- H2O + Acetyl-CoA + 3-Methyl-2-oxobutanoate => CoA + H+ + 2-Isopropylmalate in the cytosol. acetyl-CoA:3-methyl-2-oxobutanoate C-acetyltransferase (thioester-hydrolysing, carboxymethyl-forming) (EC 2.3.3.13, 4.1.3.12), encoded by LH20_RS07670.
- 2-Isopropylmalate <=> H2O + 2-Isopropylmaleate in the cytosol. 2-Isopropylmalate hydro-lyase (EC 4.2.1.33), encoded by (LH20_RS07055 and LH20_RS13410) or (LH20_RS07050 and LH20_RS13405) or (LH20_RS13405 and LH20_RS07050 and LH20_RS07055 and LH20_RS13410).
- 3-Isopropylmalate <=> H2O + 2-Isopropylmaleate in the cytosol. 3-Isopropylmalate hydro-lyase (EC 4.2.1.33), encoded by (LH20_RS07055 and LH20_RS13410) or (LH20_RS07050 and LH20_RS13405) or (LH20_RS07055 and LH20_RS07050 and LH20_RS13410 and LH20_RS13405).
- NAD + 3-Isopropylmalate <=> NADH + H+ + 2-isopropyl-3-oxosuccinate in the cytosol. 3-Isopropylmalate:NAD+ oxidoreductase (EC 1.1.1.85), encoded by LH20_RS12015.
- H2O + NAD + L-Isoleucine <=> NADH + NH3 + H+ + 3MOP in the cytosol. L-Isoleucine:NAD+ oxidoreductase(deaminating) (EC 1.4.1.9), encoded by LH20_RS07565 and LH20_RS07195.
- 2,3-Dihydroxy-3-methylvalerate => H2O + 3MOP in the cytosol. (R)-2,3-Dihydroxy-3-methylpentanoate hydro-lyase (EC 4.2.1.9), encoded by LH20_RS05100 and LH20_RS11285.
- NADP + 2,3-Dihydroxy-isovalerate <=> NADPH + H+ + 2-Oxo-3-hydroxyisovalerate in the cytosol. (R)-2,3-Dihydroxy-3-methylbutanoate:NADP+ oxidoreductase (isomerizing) (EC 1.1.1.86), encoded by LH20_RS07700.

Genes: LH20_RS07670, LH20_RS07700, LH20_RS02325, LH20_RS07055, LH20_RS13410, LH20_RS07050, LH20_RS13405, LH20_RS12015, LH20_RS07565, LH20_RS07195, LH20_RS05100, LH20_RS11285